3-deoxy-D-manno-octulosonate biosynthesis in Sedimenticola selenatireducens

Class: Carbohydrate biosynthesis. Proteins placed by automatic annotation (unreviewed entries).

Sub-pathway: 3-deoxy-D-manno-octulosonate from D-ribulose 5-phosphate
Step 2 of 3: 3-deoxy-8-phosphooctulonate synthase (EC 2.5.1.55). Genes: kdsA (FHP88_06805, A0A557SFR3)
  D-arabinose 5-phosphate + phosphoenolpyruvate + H2O = 3-deoxy-alpha-D-manno-2-octulosonate-8-phosphate + phosphate [RHEA:14053]
